Organism: Metabacillus idriensis. Proteins placed by automatic annotation (unreviewed entries).

Member: tRNA (guanine(46)-N(7))-methyltransferase (EC 2.1.1.33). Genes: trmB (GJU41_15200, A0A6I2MC31)
  guanosine(46) in tRNA + S-adenosyl-L-methionine = N(7)-methylguanosine(46) in tRNA + S-adenosyl-L-homocysteine [RHEA:42708]

Pathway: N(7)-methylguanine-tRNA biosynthesis (trna modification) in Metabacillus idriensis.
